Protein homeostasis > ubiquitin-proteasome system > ubiquitin-fold protein conjugation > SUMO conjugation (sumoylation) > SUMO chain-forming-ligase E4 enzyme (PIAL)
Secale cereale, MapMan bin assignment (PLAZA 5.0)

Identifier: 19.2.2.2.5
Parent bin: Protein homeostasis > ubiquitin-proteasome system > ubiquitin-fold protein conjugation > SUMO conjugation (sumoylation)

Genes assigned to this bin (1):
- GWHGASIY021587
